Cobalamine/B12 biosynthesis in Spiroplasma chrysopicola DF-1

Genome GCF_000400935.1 (Mycoplasmota); 1 of 24 orthologous groups present.

- BtuR, ATP:corrinoid adenosyltransferase (COG2109; EC 2.5.1.17): SCHRY_RS04310 (WP_016339237.1, 179 aa)
Not found in this genome: CysG (COG0007), CobF (COG2243), CobJ (COG1010), CobM (COG2875), CobK (COG2099), CobL (COG2241), CobL (COG2242), CobH (COG2082), CobB (COG1797), CobN (COG1429), CobT2 (COG4547), PduO (COG2096), CobQ (COG1492), CbiB (COG1270), CobY (COG2266), CobU (COG2087), CobS (COG0368), CbiK (COG4822), SirB (COG2138), CbiG (COG2073), CbiD (COG1903), CobT (COG2038), CbiZ (COG1865)
